Glycerophospholipid metabolism - Ottowia sp. oral taxon 894
KEGG pathway oto00564
Organism: Ottowia sp. oral taxon 894 (Prokaryotes > Bacteria > Betaproteobacteria > Ottowia)
Derived from the reference map by orthology, which does not show that the pathway is active here.
Class: Metabolism > Lipid metabolism

Phosphatidylethanolamine (PE) biosynthesis, PA => PS => PE (module M00093, partly present)
1) Phosphatidate => CDP-diacylglycerol. CTP + Phosphatidate <=> Diphosphate + CDP-diacylglycerol (R01799, EC 2.7.7.41). Catalysed by phosphatidate cytidylyltransferase: ADJ79_01625.
2) CDP-diacylglycerol => Phosphatidylserine. CDP-diacylglycerol + L-Serine <=> CMP + Phosphatidylserine (R01800, EC 2.7.8.8). Catalysed by CDP-diacylglycerol---serine O-phosphatidyltransferase: ADJ79_01150.
3) Phosphatidylserine => Phosphatidylethanolamine. Reaction R02055. No gene is listed for this step.

Further reactions
* 1,2-Diacyl-sn-glycerol => Phosphatidate. ATP + 1,2-Diacyl-sn-glycerol <=> ADP + Phosphatidate (R02240, EC 2.7.1.107). Catalysed by diacylglycerol kinase (ATP): ADJ79_05950.
* Phosphatidylcholine => 1-Acyl-sn-glycero-3-phosphocholine. Phosphatidylcholine + H2O <=> 1-Acyl-sn-glycero-3-phosphocholine + Fatty acid (R01315, EC 3.1.1.4). Catalysed by phospholipase A1/A2: ADJ79_06265.
* Phosphatidylcholine => 2-Acyl-sn-glycero-3-phosphocholine. Phosphatidylcholine + H2O <=> 2-Acyl-sn-glycero-3-phosphocholine + Fatty acid (R01316, EC 3.1.1.32). Catalysed by phospholipase A1/A2: ADJ79_06265.
* sn-Glycero-3-phosphocholine => sn-Glycerol 3-phosphate + Choline. sn-Glycero-3-phosphocholine + H2O <=> Choline + sn-Glycerol 3-phosphate (R01030, EC 3.1.4.46). Catalysed by glycerophosphoryl diester phosphodiesterase: ugpQ (ADJ79_03545).
* sn-Glycerol 3-phosphate <=> Glycerone phosphate. sn-Glycerol 3-phosphate + NAD+ <=> Glycerone phosphate + NADH + H+ (R00842, EC 1.1.1.94). Catalysed by glycerol-3-phosphate dehydrogenase (NAD(P)+): ADJ79_03255.
* sn-Glycerol 3-phosphate <=> Glycerone phosphate. sn-Glycerol 3-phosphate + NADP+ <=> Glycerone phosphate + NADPH + H+ (R00844, EC 1.1.1.94). Catalysed by glycerol-3-phosphate dehydrogenase (NAD(P)+): ADJ79_03255.
* sn-Glycerol 3-phosphate <=> Glycerone phosphate. sn-Glycerol 3-phosphate + FAD <=> Glycerone phosphate + FADH2 (R00848, EC 1.1.5.3). Catalysed by glycerol-3-phosphate dehydrogenase: ADJ79_07445.
* sn-Glycerol 3-phosphate => 1-Acyl-sn-glycerol 3-phosphate. Acyl phosphate + sn-Glycerol 3-phosphate <=> 1-Acyl-sn-glycerol 3-phosphate + Orthophosphate (R12241, EC 2.3.1.275). Catalysed by acyl phosphate:glycerol-3-phosphate acyltransferase: ADJ79_10505.
* Phosphatidylserine => 2-Acyl-sn-glycero-3-phosphoserine. Phosphatidylserine + H2O <=> 2-Acyl-sn-glycero-3-phosphoserine + Fatty acid (R04034, EC 3.1.1.32). Catalysed by phospholipase A1/A2: ADJ79_06265.
* Phosphatidylethanolamine => 1-Acyl-sn-glycero-3-phosphoethanolamine. Phosphatidylethanolamine + H2O <=> 1-Acyl-sn-glycero-3-phosphoethanolamine + Fatty acid (R02053, EC 3.1.1.4). Catalysed by phospholipase A1/A2: ADJ79_06265.
* sn-Glycero-3-phosphoethanolamine => Ethanolamine + sn-Glycerol 3-phosphate. sn-Glycero-3-phosphoethanolamine + H2O <=> Ethanolamine + sn-Glycerol 3-phosphate (R01470, EC 3.1.4.46). Catalysed by glycerophosphoryl diester phosphodiesterase: ugpQ.
* Phosphatidylethanolamine => 2-Acyl-sn-glycero-3-phosphoethanolamine. Phosphatidylethanolamine + H2O <=> 2-Acyl-sn-glycero-3-phosphoethanolamine + Fatty acid (R02054, EC 3.1.1.32). Catalysed by phospholipase A1/A2: ADJ79_06265.
* CDP-diacylglycerol => Phosphatidylglycerophosphate. CDP-diacylglycerol + sn-Glycerol 3-phosphate <=> CMP + Phosphatidylglycerophosphate (R01801, EC 2.7.8.5). Catalysed by CDP-diacylglycerol---glycerol-3-phosphate 3-phosphatidyltransferase: ADJ79_03055.
* Phosphatidylglycerophosphate => Phosphatidylglycerol. Phosphatidylglycerophosphate + H2O <=> Phosphatidylglycerol + Orthophosphate (R02029, EC 3.1.3.27). Catalysed by phosphatidylglycerophosphatase A: ADJ79_07370.
* Phosphatidylglycerol => Cardiolipin. 2 Phosphatidylglycerol <=> Cardiolipin + Glycerol (R07390, EC 2.7.8.-). Catalysed by cardiolipin synthase A/B: ADJ79_08575.
